Clusters of the STRING functional association network
Organism: Bacillus halotolerans

Holliday junction helicase complex, and Queuosine biosynthesis: ruvA, ruvB, AU385_15035, queA, tgt
D-amino acid biosynthetic process, and Phenylalanine metabolism: alr, AU385_06995, ald, dat, AU385_12005
Mixed, incl. Vitamin transport, and Cobalt transport protein: AU385_07275, thiT, AU385_10025, AU385_10030, AU385_10035, AU385_10040, AU385_10045, AU385_10050, AU385_10055, AU385_10060, AU385_11610, AU385_16900, ecfA, ecfA-2, ecfT, truA
Mixed, incl. Peptidase propeptide and YPEB domain, and Alcohol binding: AU385_10025, AU385_10030, AU385_10035, AU385_10040, AU385_10045, AU385_10050, AU385_10055, AU385_10060
Mixed, incl. BioY family, and Cobalt transport protein: AU385_07275, AU385_11610, ecfA, ecfA-2, ecfT, truA
Mixed, incl. Maltose acetyltransferase, and ATPases associated with a variety of cellular activities: AU385_00880, AU385_00885, AU385_02745, AU385_07860, AU385_07865, AU385_07870, AU385_07875
Mixed, incl. Cell death, and Aminopeptidase activity: AU385_00390, AU385_01075, pepT, AU385_03950, AU385_03955, AU385_03960, cidA, AU385_03970, AU385_03985, AU385_03990, AU385_03995, AU385_04000, AU385_06905, AU385_06915, AU385_06920, AU385_06925, AU385_06930, AU385_06950, AU385_09750, AU385_09755, AU385_11495, AU385_11685, AU385_11690, AU385_11695, brnQ, AU385_14395, AU385_14400, AU385_14405, lrgA, lrgB, AU385_20330
Mixed, incl. Cell death, and Iron ion transmembrane transport: AU385_00390, AU385_03950, AU385_03955, AU385_03960, cidA, AU385_03970, AU385_03985, AU385_03990, AU385_03995, AU385_04000, AU385_06905, AU385_06915, AU385_06920, AU385_06925, AU385_06930, AU385_06950, AU385_11495, AU385_14395, AU385_14400, AU385_14405, lrgA, lrgB
Mixed, incl. Cell death, and Iron ion transmembrane transport: AU385_03950, AU385_03955, AU385_03960, cidA, AU385_03970, AU385_03985, AU385_03990, AU385_03995, AU385_11495, AU385_14395, AU385_14400, AU385_14405, lrgA, lrgB
Cell death, and Disaccharide binding: AU385_03950, AU385_03955, AU385_03960, cidA, AU385_03970
Cytolysis, and 5TMR of 5TMR-LYT: AU385_14395, AU385_14400, AU385_14405, lrgA, lrgB
Mixed, incl. Thioredoxin, and Ribonuclease M5 activity: AU385_04000, AU385_06905, AU385_06915, AU385_06920, AU385_06925, AU385_06930
Mixed, incl. Cation efflux family, and Peptidase family M20/M25/M40: AU385_01075, AU385_11685, AU385_11690, AU385_11695, AU385_20330
tRNA threonylcarbamoyladenosine modification, and Acetyltransferase (GNAT) domain: nnrD, tsaD, rimI, tsaB, AU385_13990
Mixed, incl. Helix_turn_helix, mercury resistance, and Sequence-specific DNA binding: AU385_00755, amj, AU385_01670, AU385_01675, AU385_01680, AU385_01685, AU385_01690, AU385_02125, AU385_02130, AU385_02135, AU385_02140, AU385_02145, AU385_02150, AU385_02315, AU385_02320, AU385_02325, AU385_02395, AU385_02400, AU385_02405, AU385_02410, AU385_02415, AU385_02420, AU385_02780, AU385_02785, AU385_02790, AU385_02845, AU385_03550, AU385_03555, AU385_05005, AU385_09370, AU385_09420, AU385_10015, AU385_10635, AU385_10675, AU385_10690, AU385_11980, AU385_11990, AU385_11995, AU385_12740, AU385_12845, AU385_12865, AU385_12870, AU385_12875, AU385_12880, AU385_12885, AU385_12890, AU385_12895, AU385_12900, AU385_13130, AU385_13135, AU385_13140, AU385_15490, AU385_15495, AU385_15500, AU385_16415, AU385_16420, AU385_16425, AU385_16500, AU385_19045
Mostly uncharacterized, incl. Phosphorelay response regulator activity, and ABC-2 family transporter protein: AU385_00755, amj, AU385_01670, AU385_01675, AU385_01680, AU385_01685, AU385_01690, AU385_02125, AU385_02130, AU385_02135, AU385_02140, AU385_02145, AU385_02150, AU385_02395, AU385_02400, AU385_02405, AU385_02410, AU385_02415, AU385_02420, AU385_03550, AU385_03555, AU385_05005, AU385_10635, AU385_10690, AU385_12865, AU385_12870, AU385_12875, AU385_12880, AU385_12885, AU385_12890, AU385_12895, AU385_12900, AU385_13130, AU385_13135, AU385_13140, AU385_15490, AU385_15495, AU385_15500, AU385_16500, AU385_19045
Mostly uncharacterized, incl. ABC-2 family transporter protein, and Phosphorelay response regulator activity: AU385_00755, amj, AU385_01670, AU385_01675, AU385_01680, AU385_01685, AU385_01690, AU385_02125, AU385_02130, AU385_02135, AU385_02140, AU385_02145, AU385_02150, AU385_02395, AU385_02400, AU385_02405, AU385_02410, AU385_02415, AU385_02420, AU385_03550, AU385_03555, AU385_05005, AU385_10635, AU385_10690, AU385_13130, AU385_13135, AU385_13140, AU385_15490, AU385_15495, AU385_15500, AU385_16500, AU385_19045
Mixed, incl. ABC-2 family transporter protein, and Phosphorelay response regulator activity: AU385_00755, AU385_02125, AU385_02130, AU385_02135, AU385_02140, AU385_02145, AU385_02150, AU385_02395, AU385_02400, AU385_02405, AU385_02410, AU385_02415, AU385_02420, AU385_03550, AU385_03555, AU385_10635, AU385_10690, AU385_15490, AU385_15495, AU385_15500, AU385_19045
Mixed, incl. ABC-2 family transporter protein, and Phosphorelay response regulator activity: AU385_00755, AU385_02125, AU385_02130, AU385_02135, AU385_02140, AU385_02145, AU385_02150, AU385_02395, AU385_02400, AU385_02405, AU385_02410, AU385_02415, AU385_02420, AU385_10690, AU385_19045
ABC-2 family transporter protein, and Kinase activator activity: AU385_02125, AU385_02130, AU385_02135, AU385_02140, AU385_02145
Mixed, incl. Beta-lactamase, and Bacterial transcription activator, effector binding domain: AU385_02395, AU385_02400, AU385_02405, AU385_02410, AU385_02415, AU385_02420
Mixed, incl. Transcriptional regulator PadR-like family, and Helix_turn_helix gluconate operon transcriptional repressor: AU385_03550, AU385_03555, AU385_15490, AU385_15495, AU385_15500
Mostly uncharacterized, incl. Tail specific protease, and Peptidoglycan transport: amj, AU385_01670, AU385_01675, AU385_01680, AU385_01685, AU385_01690, AU385_05005, AU385_13130, AU385_13135, AU385_13140, AU385_16500
Mixed, incl. Tail specific protease, and Peptidoglycan transport: amj, AU385_05005, AU385_13130, AU385_13135, AU385_13140, AU385_16500
Mixed, incl. RDD family, and DNA damage sensor activity: AU385_01670, AU385_01675, AU385_01680, AU385_01685, AU385_01690
Mixed, incl. Peptidyl-alanine modification, and Putative tRNA binding domain: AU385_12865, AU385_12870, AU385_12875, AU385_12880, AU385_12885
Mixed, incl. Helix_turn_helix, mercury resistance, and Helix_turn_helix, arabinose operon control protein: AU385_02315, AU385_02320, AU385_02325, AU385_02780, AU385_02785, AU385_02790, AU385_02845, AU385_09370, AU385_09420, AU385_10015, AU385_10675, AU385_12845, AU385_16415, AU385_16420, AU385_16425
TipAS antibiotic-recognition domain, and Bacterial transcription activator, effector binding domain: AU385_02780, AU385_02785, AU385_02790, AU385_02845, AU385_10675, AU385_12845
Mixed, incl. Cellular response to nitrogen levels, and Diacylglycerol kinase catalytic domain (presumed): AU385_09370, AU385_09420, AU385_10015, AU385_16415, AU385_16420, AU385_16425
Mixed, incl. Isoprene biosynthesis, and DNA catabolic process: dxr, ispH, ispG, nusB, xseA, xseB, AU385_16280, dxs, AU385_16290, ispE, AU385_18895, AU385_18900, mcsB, AU385_18910, radA, disA, AU385_18925, ispD, ispF, cysS, mrnC, AU385_18960, AU385_18965, AU385_18970
Mixed, incl. Response to amino acid, and EamA-like transporter family: AU385_00145, AU385_00150, AU385_00685, AU385_00690, AU385_00705, AU385_00710, AU385_00835, AU385_00840, AU385_01225, AU385_01230, AU385_01235, AU385_01240, AU385_01245, AU385_01590, AU385_01595, AU385_01600, AU385_06250, AU385_06260, AU385_11345, AU385_11350, AU385_11355, AU385_13705, AU385_15420, AU385_15425
Mixed, incl. EamA-like transporter family, and Response to amino acid: AU385_00145, AU385_00150, AU385_00685, AU385_00690, AU385_00705, AU385_00710, AU385_01590, AU385_01595, AU385_01600, AU385_06250, AU385_06260, AU385_11345, AU385_11350, AU385_11355, AU385_13705, AU385_15420, AU385_15425
Mixed, incl. Lactone catabolic process, and Response to iron ion: AU385_00145, AU385_00150, AU385_00685, AU385_00690, AU385_00705, AU385_00710
Isoprene biosynthesis, and DNA catabolic process: dxr, ispH, ispG, nusB, xseA, xseB, AU385_16280, dxs, AU385_16290, ispE, ispD, ispF
Isoprene biosynthesis: dxr, ispH, ispG, dxs, ispE, ispD, ispF
Mixed, incl. Triose-phosphate Transporter family, and Luciferase-like monooxygenase: AU385_01590, AU385_01595, AU385_01600, AU385_06250, AU385_06260
Mixed, incl. Antioxidant, and Response to amino acid: AU385_01225, AU385_01230, AU385_01235, AU385_01240, AU385_01245
Mixed, incl. Suppression of phagosomal maturation, and Helix_turn_helix, Arsenical Resistance Operon Repressor: AU385_00180, AU385_00555, AU385_00600, AU385_00605, AU385_00610, AU385_00615, AU385_00620, AU385_00625, AU385_00630, AU385_00805, AU385_00810, AU385_00815, AU385_00855, AU385_00860, AU385_00865, AU385_00870, AU385_01425, AU385_01430, AU385_01440, AU385_01445, AU385_01860, AU385_01910, AU385_01915, AU385_02075, lmr(B), AU385_02160, AU385_02815, AU385_02820, AU385_03115, AU385_03875, AU385_03880, AU385_03885, AU385_04270, AU385_05010, AU385_05015, AU385_05670, AU385_05675, AU385_05680, AU385_06865, AU385_06870, AU385_07110, AU385_07115, AU385_07120, AU385_07130, AU385_07745, AU385_13155, AU385_13160, AU385_13595, AU385_13605, AU385_13610, AU385_14345, AU385_14350, AU385_16320, namA, AU385_16565, AU385_17270, AU385_18225
Mixed, incl. Suppression of phagosomal maturation, and Bacterial regulatory proteins, tetR family: AU385_00180, AU385_00555, AU385_00855, AU385_00860, AU385_00865, AU385_00870, AU385_01425, AU385_01430, AU385_01440, AU385_01445, AU385_01860, AU385_01910, AU385_01915, AU385_02075, lmr(B), AU385_02815, AU385_02820, AU385_03115, AU385_03875, AU385_03880, AU385_03885, AU385_04270, AU385_05670, AU385_05675, AU385_05680, AU385_06865, AU385_06870, AU385_07110, AU385_07115, AU385_07120, AU385_07130, AU385_07745, AU385_13155, AU385_13160, AU385_13595, AU385_13605, AU385_13610, AU385_14345, AU385_14350, AU385_16565, AU385_17270
Suppression of phagosomal maturation, and Bacterial regulatory proteins, tetR family: AU385_00180, AU385_00555, AU385_01425, AU385_01430, AU385_01440, AU385_01445, AU385_01860, AU385_01910, AU385_01915, AU385_02075, lmr(B), AU385_03875, AU385_03880, AU385_03885, AU385_04270, AU385_05670, AU385_05675, AU385_05680, AU385_06865, AU385_06870, AU385_07745, AU385_13155, AU385_13160, AU385_13595, AU385_13605, AU385_13610, AU385_14345, AU385_14350
